Siroheme biosynthesis in Veillonella montpellierensis DNF00314

Class: Porphyrin-containing compound metabolism. Proteins placed by automatic annotation (unreviewed entries).

Sub-pathway: sirohydrochlorin from precorrin-2
Step 1 of 1: precorrin-2 dehydrogenase (EC 1.3.1.76). Genes: HMPREF0872_05145 (A0A096AKP0)
  precorrin-2 + NAD(+) = sirohydrochlorin + NADH + 2 H(+) [RHEA:15613]
